A KEGG organism pathway
Organism: Intestinimonas butyriciproducens (Prokaryotes > Bacteria > Clostridia > Intestinimonas)
Derived from the reference map by orthology, which does not show that the pathway is active here.

[Interactions and regulation (reference wiring, genes placed by orthology)]
Vancomycin is linked to IB211_00346 [vanSC] (relation type not given).
IB211_00346 [vanSC] activates IB211_03098c [vanRC] by phosphorylation.
IB211_03098c [vanRC] induces expression of IB211_00655 [vanX], IB211_01761 [vanXY], IB211_01760 [vanC] and IB211_01762 [vanT].

[Genes]
IB211_00346: Sensor histidine kinase VanS [K18350; EC 2.7.13.3]
IB211_03098c: Vancomycin response regulator VanR [K18349]
IB211_00655: D-alanyl-D-alanine dipeptidase [K08641; EC 3.4.13.22]
IB211_01785c: D-alanine--D-alanine ligase [K01921; EC 6.3.2.4]
IB211_00163c: Alanine racemase [K01775; EC 5.1.1.1]
IB211_02059c: Alanine racemase [K01775; EC 5.1.1.1]
IB211_01784c: UDP-N-acetylmuramoylalanyl-D-glutamyl-2,6-diaminopimelate--D-alanyl-D-alanine ligase [K01929; EC 6.3.2.10]
IB211_01029: Phospho-N-acetylmuramoyl-pentapeptide-transferase [K01000; EC 2.7.8.13]
IB211_01031: UDP-N-acetylglucosamine--N-acetylmuramyl-(pentapeptide) pyrophosphoryl-undecaprenol N-acetylglucosamine transferase [K02563; EC 2.4.1.227]
IB211_01761: D-alanyl-D-alanine carboxypeptidase [K18866; EC 3.4.13.22, 3.4.17.14]
IB211_01760: D-alanine--D-alanine ligase [K18856; EC 6.3.2.35]
IB211_01762: Alanine racemase [K18348; EC 5.1.1.18, 5.1.1.1]
IB211_01018: Vancomycin B-type resistance protein VanW [K18346]

Name of this pathway: Vancomycin resistance - Intestinimonas butyriciproducens
KEGG pathway ibu01502
Class: Human Diseases > Drug resistance: antimicrobial

[Modules complete in this genome]
Vancomycin resistance, D-Ala-D-Ser type (M00652)
